Polypeptide chain elongation in Bos mutus

Class: Protein biosynthesis. Proteins placed by automatic annotation (unreviewed entries).

Member: protein-synthesizing GTPase (EC 3.6.5.3). Genes: GFM1 (E5288_WYG006140, A0A6B0QT32)
  GTP + H2O = GDP + phosphate + H(+) [RHEA:19669]
